Pathway: Protein export - Methylomicrobium lacus
KEGG pathway mlau03060
Organism: Methylomicrobium lacus (Prokaryotes > Bacteria > other Gammaproteobacteria > Methylomicrobium)
Derived from the reference map by orthology, which does not show that the pathway is active here.
Only part of this genome's gene assignments is listed here.
Class: Genetic Information Processing > Folding, sorting and degradation

Genes:
arsA (ACEPPP_03085): arsenite/tail-anchored protein-transporting ATPase [K01551; EC 7.3.2.7, 7.3.-.-]
ffs (ACEPPP_13910): signal recognition particle 4.5S RNA [K01983]
secB (ACEPPP_02915): preprotein translocase subunit SecB [K03071]
secE (ACEPPP_13450): preprotein translocase subunit SecE [K03073]
secF (ACEPPP_17680): preprotein translocase subunit SecF [K03074]
secG (ACEPPP_01795): preprotein translocase subunit SecG [K03075]
secY (ACEPPP_13615): preprotein translocase subunit SecY [K03076]
lepB (ACEPPP_00030): signal peptidase I [K03100; EC 3.4.21.89]
lspA (ACEPPP_13700): signal peptidase II [K03101; EC 3.4.23.36]
ffh (ACEPPP_14685): signal recognition particle subunit SRP54 [K03106; EC 3.6.5.4]
ftsY (ACEPPP_15810): fused signal recognition particle receptor [K03110]
tatB (ACEPPP_16580): sec-independent protein translocase protein TatB [K03117]
tatB (ACEPPP_16990): sec-independent protein translocase protein TatB [K03117]
tatC (ACEPPP_16985): sec-independent protein translocase protein TatC [K03118]
yajC (ACEPPP_17670): preprotein translocase subunit YajC [K03210]
yidC (ACEPPP_10165): YidC/Oxa1 family membrane protein insertase [K03217]
